octanoyl-[acyl-carrier protein] biosynthesis (mitochondria, yeast)

Organism: Zea mays Il14H
Source: MaizeGDB_E2P2_Il14H E2P2 pathway table (computationally predicted pathway/genome database)
The source copy stores no step order; order and directions below are inferred from shared metabolites.

Reactions in order:
1. ATP + acetyl-CoA + hydrogen carbonate => ADP + phosphate + malonyl-CoA + H+ (EC 6.4.1.2; ACETYL-COA-CARBOXYLTRANSFER-RXN)
   enzyme: acetyl-CoA carboxylase, encoded by Zm00028ab065530, Zm00028ab087920, Zm00028ab161880, Zm00028ab162490, Zm00028ab165800, Zm00028ab230260, Zm00028ab232620, Zm00028ab275930, Zm00028ab431240, Zm00028ab448110
2. an acetyl-[acp] + a malonyl-[acp] + H+ => a soluble [acyl-carrier protein] + an acetoacetyl-[acp] + CO2 (EC 2.3.1.41, 2.3.1.179; 3-OXOACYL-ACP-SYNTH-BASE-RXN)
   enzyme: beta-ketoacyl-[acyl-carrier-protein] synthase I, encoded by Zm00028ab111460, Zm00028ab130020, Zm00028ab336100, Zm00028ab402830

Genes (14): Zm00028ab065530, Zm00028ab087920, Zm00028ab161880, Zm00028ab162490, Zm00028ab165800, Zm00028ab230260, Zm00028ab232620, Zm00028ab275930, Zm00028ab431240, Zm00028ab448110, Zm00028ab111460, Zm00028ab130020, Zm00028ab336100, Zm00028ab402830

Identifier: PWY-7388
Synonyms: octanoyl-ACP biosynthesis (mitochondria, yeast)
Pathway class: Fatty Acid Biosynthesis
Evidence in the reference record: computational
